# Protein biosynthesis > translation initiation > Pre-Initiation Complex (PIC) module > eIF2 Met-tRNA binding factor activity > eIF2-GDP recycling complex (eIF2B) > component eIF2B-epsilon

Organism: Lactuca sativa
Source: MapMan bin assignment (PLAZA 5.0)

Genes assigned to this bin (2):
- Lsat_1_v5_gn_3_33301
- Lsat_1_v5_gn_6_96941

Identifier: 17.4.1.2.3.5
Parent bin: Protein biosynthesis > translation initiation > Pre-Initiation Complex (PIC) module > eIF2 Met-tRNA binding factor activity > eIF2-GDP recycling complex (eIF2B)
